Regulon: MELO3C007753 targets
Species: Cucumis melo
Database: PlantRegMap
Method: promoter scan with the factor's binding motif, no further support

Genes with the motif in their promoter (1140):
MELO3C000022, MELO3C000050, MELO3C000064, MELO3C000068, MELO3C000099, MELO3C000119, MELO3C000124, MELO3C000125, MELO3C000183, MELO3C000186, MELO3C000296, MELO3C000322, MELO3C000369, MELO3C000389, MELO3C000407, MELO3C000545, MELO3C000686, MELO3C000722, MELO3C000744, MELO3C000780, MELO3C000821, MELO3C000854, MELO3C000908, MELO3C000935, MELO3C000966,
MELO3C001272, MELO3C001336, MELO3C001545, MELO3C001633, MELO3C001944, MELO3C001947, MELO3C001955, MELO3C001982, MELO3C002023, MELO3C002085, MELO3C002089, MELO3C002090, MELO3C002100, MELO3C002110, MELO3C002118, MELO3C002123, MELO3C002129, MELO3C002147, MELO3C002189, MELO3C002219, MELO3C002249, MELO3C002252, MELO3C002262, MELO3C002266, MELO3C002270,
MELO3C002287, MELO3C002322, MELO3C002340, MELO3C002371, MELO3C002386, MELO3C002400, MELO3C002416, MELO3C002423, MELO3C002445, MELO3C002465, MELO3C002492, MELO3C002545, MELO3C002556, MELO3C002646, MELO3C002654, MELO3C002720, MELO3C002734, MELO3C002747, MELO3C002818, MELO3C002821, MELO3C002850, MELO3C002855, MELO3C002877, MELO3C002906, MELO3C002910,
MELO3C002925, MELO3C002969, MELO3C002990, MELO3C003002, MELO3C003117, MELO3C003155, MELO3C003226, MELO3C003261, MELO3C003276, MELO3C003277, MELO3C003283, MELO3C003284, MELO3C003306, MELO3C003315, MELO3C003328, MELO3C003335, MELO3C003340, MELO3C003342, MELO3C003348, MELO3C003357, MELO3C003360, MELO3C003382, MELO3C003403, MELO3C003412, MELO3C003413,
MELO3C003416, MELO3C003493, MELO3C003503, MELO3C003517, MELO3C003526, MELO3C003570, MELO3C003577, MELO3C003613, MELO3C003657, MELO3C003665, MELO3C003687, MELO3C003688, MELO3C003753, MELO3C003755, MELO3C003810, MELO3C003819, MELO3C003821, MELO3C003839, MELO3C003856, MELO3C003865, MELO3C003906, MELO3C003932, MELO3C003933, MELO3C003934, MELO3C003948,
MELO3C003965, MELO3C003978, MELO3C004017, MELO3C004018, MELO3C004023, MELO3C004026, MELO3C004064, MELO3C004073, MELO3C004089, MELO3C004098, MELO3C004116, MELO3C004125, MELO3C004136, MELO3C004174, MELO3C004248, MELO3C004285, MELO3C004286, MELO3C004298, MELO3C004306, MELO3C004337, MELO3C004384, MELO3C004418, MELO3C004422, MELO3C004429, MELO3C004457,
MELO3C004460, MELO3C004491, MELO3C004506, MELO3C004543, MELO3C004545, MELO3C004558, MELO3C004565, MELO3C004667, MELO3C004691, MELO3C004701, MELO3C004724, MELO3C004741, MELO3C004749, MELO3C004756, MELO3C004795, MELO3C004826, MELO3C004845, MELO3C004859, MELO3C004862, MELO3C004877, MELO3C004948, MELO3C004956, MELO3C005038, MELO3C005042, MELO3C005067,
MELO3C005093, MELO3C005098, MELO3C005099, MELO3C005142, MELO3C005236, MELO3C005333, MELO3C005339, MELO3C005364, MELO3C005385, MELO3C005390, MELO3C005426, MELO3C005434, MELO3C005444, MELO3C005463, MELO3C005474, MELO3C005493, MELO3C005502, MELO3C005508, MELO3C005523, MELO3C005538, MELO3C005552, MELO3C005563, MELO3C005600, MELO3C005613, MELO3C005697,
MELO3C005743, MELO3C005749, MELO3C005752, MELO3C005762, MELO3C005766, MELO3C005784, MELO3C005787, MELO3C005799, MELO3C005816, MELO3C005889, MELO3C005899, MELO3C005902, MELO3C005919, MELO3C005933, MELO3C005941, MELO3C005961, MELO3C005986, MELO3C005995, MELO3C006018, MELO3C006026, MELO3C006033, MELO3C006035, MELO3C006054, MELO3C006076, MELO3C006078,
MELO3C006109, MELO3C006113, MELO3C006166, MELO3C006169, MELO3C006287, MELO3C006288, MELO3C006296, MELO3C006370, MELO3C006389, MELO3C006399, MELO3C006450, MELO3C006518, MELO3C006519, MELO3C006530, MELO3C006609, MELO3C006626, MELO3C006674, MELO3C006699, MELO3C006726, MELO3C006743, MELO3C006773, MELO3C006782, MELO3C006812, MELO3C006885, MELO3C006904,
MELO3C006970, MELO3C006986, MELO3C006997, MELO3C007002, MELO3C007028, MELO3C007077, MELO3C007119, MELO3C007172, MELO3C007189, MELO3C007226, MELO3C007232, MELO3C007239, MELO3C007243, MELO3C007244, MELO3C007250, MELO3C007259, MELO3C007309, MELO3C007336, MELO3C007385, MELO3C007392, MELO3C007396, MELO3C007407, MELO3C007451, MELO3C007517, MELO3C007531,
MELO3C007539, MELO3C007540, MELO3C007545, MELO3C007563, MELO3C007575, MELO3C007588, MELO3C007599, MELO3C007619, MELO3C007620, MELO3C007625, MELO3C007627, MELO3C007643, MELO3C007644, MELO3C007657, MELO3C007659, MELO3C007704, MELO3C007708, MELO3C007744, MELO3C007746, MELO3C007786, MELO3C007840, MELO3C007858, MELO3C007868, MELO3C007901, MELO3C007925,
MELO3C007944, MELO3C007958, MELO3C008018, MELO3C008020, MELO3C008021, MELO3C008077, MELO3C008078, MELO3C008082, MELO3C008106, MELO3C008135, MELO3C008136, MELO3C008201, MELO3C008207, MELO3C008219, MELO3C008235, MELO3C008236, MELO3C008243, MELO3C008255, MELO3C008257, MELO3C008258, MELO3C008274, MELO3C008287, MELO3C008316, MELO3C008327, MELO3C008359,
MELO3C008366, MELO3C008382, MELO3C008387, MELO3C008400, MELO3C008409, MELO3C008454, MELO3C008455, MELO3C008532, MELO3C008545, MELO3C008547, MELO3C008568, MELO3C008590, MELO3C008597, MELO3C008612, MELO3C008640, MELO3C008659, MELO3C008665, MELO3C008680, MELO3C008767, MELO3C008781, MELO3C008793, MELO3C008804, MELO3C008815, MELO3C008836, MELO3C008882,
MELO3C008889, MELO3C008921, MELO3C008945, MELO3C008952, MELO3C009006, MELO3C009026, MELO3C009029, MELO3C009031, MELO3C009035, MELO3C009066, MELO3C009077, MELO3C009100, MELO3C009101, MELO3C009137, MELO3C009195, MELO3C009201, MELO3C009218, MELO3C009226, MELO3C009254, MELO3C009311, MELO3C009312, MELO3C009378, MELO3C009395, MELO3C009528, MELO3C009531,
MELO3C009593, MELO3C009643, MELO3C009657, MELO3C009700, MELO3C009701, MELO3C009716, MELO3C009741, MELO3C009770, MELO3C009780, MELO3C009783, MELO3C009879, MELO3C009894, MELO3C009904, MELO3C009925, MELO3C010057, MELO3C010099, MELO3C010100, MELO3C010101, MELO3C010109, MELO3C010165, MELO3C010209, MELO3C010233, MELO3C010292, MELO3C010301, MELO3C010347,
MELO3C010366, MELO3C010392, MELO3C010397, MELO3C010412, MELO3C010453, MELO3C010465, MELO3C010520, MELO3C010605, MELO3C010614, MELO3C010658, MELO3C010726, MELO3C010742, MELO3C010747, MELO3C010754, MELO3C010768, MELO3C010832, MELO3C010920, MELO3C010959, MELO3C010984, MELO3C011003, MELO3C011010, MELO3C011028, MELO3C011055, MELO3C011068, MELO3C011096,
MELO3C011107, MELO3C011109, MELO3C011178, MELO3C011207, MELO3C011245, MELO3C011251, MELO3C011265, MELO3C011272, MELO3C011282, MELO3C011325, MELO3C011327, MELO3C011348, MELO3C011382, MELO3C011383, MELO3C011390, MELO3C011398, MELO3C011399, MELO3C011406, MELO3C011445, MELO3C011451, MELO3C011569, MELO3C011592, MELO3C011607, MELO3C011615, MELO3C011617,
MELO3C011693, MELO3C011727, MELO3C011730, MELO3C011734, MELO3C011776, MELO3C011814, MELO3C011847, MELO3C011860, MELO3C011879, MELO3C011906, MELO3C011910, MELO3C011928, MELO3C011936, MELO3C011974, MELO3C011986, MELO3C012032, MELO3C012043, MELO3C012078, MELO3C012086, MELO3C012090, MELO3C012162, MELO3C012174, MELO3C012180, MELO3C012194, MELO3C012210,
MELO3C012218, MELO3C012237, MELO3C012239, MELO3C012256, MELO3C012259, MELO3C012264, MELO3C012272, MELO3C012321, MELO3C012406, MELO3C012418, MELO3C012426, MELO3C012486, MELO3C012495, MELO3C012530, MELO3C012559, MELO3C012564, MELO3C012577, MELO3C012578, MELO3C012604, MELO3C012614, MELO3C012624, MELO3C012657, MELO3C012667, MELO3C012688, MELO3C012724,
MELO3C012760, MELO3C012816, MELO3C012832, MELO3C012837, MELO3C012840, MELO3C012849, MELO3C012853, MELO3C012870, MELO3C012877, MELO3C012892, MELO3C012904, MELO3C012912, MELO3C012915, MELO3C012939, MELO3C012965, MELO3C012966, MELO3C012983, MELO3C013003, MELO3C013005, MELO3C013013, MELO3C013016, MELO3C013023, MELO3C013025, MELO3C013036, MELO3C013053,
MELO3C013062, MELO3C013071, MELO3C013098, MELO3C013104, MELO3C013133, MELO3C013175, MELO3C013180, MELO3C013181, MELO3C013200, MELO3C013212, MELO3C013232, MELO3C013348, MELO3C013350, MELO3C013354, MELO3C013375, MELO3C013420, MELO3C013475, MELO3C013495, MELO3C013501, MELO3C013545, MELO3C013571, MELO3C013630, MELO3C013716, MELO3C013755, MELO3C013793,
MELO3C013807, MELO3C013826, MELO3C013848, MELO3C013907, MELO3C013931, MELO3C013948, MELO3C013956, MELO3C013969, MELO3C013974, MELO3C013979, MELO3C013990, MELO3C014004, MELO3C014011, MELO3C014032, MELO3C014071, MELO3C014128, MELO3C014170, MELO3C014177, MELO3C014222, MELO3C014223, MELO3C014224, MELO3C014227, MELO3C014228, MELO3C014248, MELO3C014292,
MELO3C014305, MELO3C014330, MELO3C014354, MELO3C014382, MELO3C014387, MELO3C014408, MELO3C014417, MELO3C014437, MELO3C014440, MELO3C014443, MELO3C014502, MELO3C014547, MELO3C014548, MELO3C014556, MELO3C014574, MELO3C014587, MELO3C014649, MELO3C014718, MELO3C014721, MELO3C014729, MELO3C014736, MELO3C014744, MELO3C014762, MELO3C014767, MELO3C014788,
MELO3C014814, MELO3C014819, MELO3C014847, MELO3C014896, MELO3C014944, MELO3C015074, MELO3C015092, MELO3C015110, MELO3C015120, MELO3C015121, MELO3C015180, MELO3C015182, MELO3C015209, MELO3C015224, MELO3C015245, MELO3C015280, MELO3C015312, MELO3C015341, MELO3C015364, MELO3C015385, MELO3C015405, MELO3C015460, MELO3C015514, MELO3C015554, MELO3C015631,
MELO3C015643, MELO3C015670, MELO3C015726, MELO3C015729, MELO3C015744, MELO3C015781, MELO3C015810, MELO3C015858, MELO3C015862, MELO3C015870, MELO3C015911, MELO3C015936, MELO3C015946, MELO3C015968, MELO3C015971, MELO3C015989, MELO3C015998, MELO3C016002, MELO3C016009, MELO3C016041, MELO3C016042, MELO3C016044, MELO3C016177, MELO3C016184, MELO3C016221,
MELO3C016304, MELO3C016337, MELO3C016345, MELO3C016348, MELO3C016351, MELO3C016352, MELO3C016390, MELO3C016392, MELO3C016447, MELO3C016476, MELO3C016491, MELO3C016545, MELO3C016605, MELO3C016641, MELO3C016655, MELO3C016664, MELO3C016708, MELO3C016730, MELO3C016732, MELO3C016733, MELO3C016777, MELO3C016788, MELO3C016790, MELO3C016825, MELO3C016850,
MELO3C016855, MELO3C016899, MELO3C016917, MELO3C016962, MELO3C016967, MELO3C016989, MELO3C016993, MELO3C017139, MELO3C017150, MELO3C017165, MELO3C017174, MELO3C017177, MELO3C017190, MELO3C017200, MELO3C017247, MELO3C017270, MELO3C017370, MELO3C017385, MELO3C017407, MELO3C017419, MELO3C017460, MELO3C017463, MELO3C017473, MELO3C017482, MELO3C017498,
MELO3C017528, MELO3C017620, MELO3C017681, MELO3C017691, MELO3C017729, MELO3C017746, MELO3C017756, MELO3C017809, MELO3C017810, MELO3C017811, MELO3C017817, MELO3C017831, MELO3C017841, MELO3C017858, MELO3C017860, MELO3C017864, MELO3C017910, MELO3C017924, MELO3C017967, MELO3C017973, MELO3C017979, MELO3C017984, MELO3C017995, MELO3C017998, MELO3C018021,
MELO3C018039, MELO3C018050, MELO3C018056, MELO3C018060, MELO3C018067, MELO3C018090, MELO3C018108, MELO3C018143, MELO3C018183, MELO3C018186, MELO3C018198, MELO3C018252, MELO3C018257, MELO3C018267, MELO3C018271, MELO3C018277, MELO3C018330, MELO3C018337, MELO3C018418, MELO3C018426, MELO3C018433, MELO3C018436, MELO3C018450, MELO3C018456, MELO3C018460,
MELO3C018505, MELO3C018507, MELO3C018583, MELO3C018598, MELO3C018619, MELO3C018623, MELO3C018625, MELO3C018650, MELO3C018657, MELO3C018658, MELO3C018697, MELO3C018737, MELO3C018739, MELO3C018744, MELO3C018795, MELO3C018812, MELO3C018852, MELO3C018866, MELO3C018902, MELO3C018908, MELO3C018929, MELO3C018933, MELO3C018943, MELO3C018989, MELO3C018993,
MELO3C019009, MELO3C019029, MELO3C019046, MELO3C019048, MELO3C019071, MELO3C019086, MELO3C019088, MELO3C019107, MELO3C019114, MELO3C019165, MELO3C019210, MELO3C019264, MELO3C019302, MELO3C019351, MELO3C019364, MELO3C019388, MELO3C019394, MELO3C019497, MELO3C019509, MELO3C019540, MELO3C019548, MELO3C019551, MELO3C019578, MELO3C019633, MELO3C019666,
MELO3C019706, MELO3C019718, MELO3C019751, MELO3C019789, MELO3C019790, MELO3C019926, MELO3C019932, MELO3C019943, MELO3C019975, MELO3C019987, MELO3C019990, MELO3C019996, MELO3C020001, MELO3C020150, MELO3C020165, MELO3C020185, MELO3C020216, MELO3C020229, MELO3C020239, MELO3C020262, MELO3C020267, MELO3C020297, MELO3C020304, MELO3C020321, MELO3C020346,
MELO3C020399, MELO3C020443, MELO3C020477, MELO3C020481, MELO3C020482, MELO3C020483, MELO3C020504, MELO3C020541, MELO3C020561, MELO3C020640, MELO3C020660, MELO3C020682, MELO3C020696, MELO3C020712, MELO3C020725, MELO3C020735, MELO3C020737, MELO3C020799, MELO3C020821, MELO3C020870, MELO3C020882, MELO3C020903, MELO3C020921, MELO3C020961, MELO3C021017,
MELO3C021021, MELO3C021024, MELO3C021045, MELO3C021067, MELO3C021071, MELO3C021121, MELO3C021130, MELO3C021150, MELO3C021165, MELO3C021169, MELO3C021171, MELO3C021186, MELO3C021201, MELO3C021205, MELO3C021224, MELO3C021254, MELO3C021291, MELO3C021293, MELO3C021325, MELO3C021351, MELO3C021372, MELO3C021399, MELO3C021407, MELO3C021410, MELO3C021449,
MELO3C021478, MELO3C021516, MELO3C021606, MELO3C021628, MELO3C021631, MELO3C021636, MELO3C021654, MELO3C021673, MELO3C021705, MELO3C021713, MELO3C021720, MELO3C021728, MELO3C021739, MELO3C021764, MELO3C021771, MELO3C021821, MELO3C021823, MELO3C021862, MELO3C021880, MELO3C021914, MELO3C021941, MELO3C021953, MELO3C021963, MELO3C021976, MELO3C021992,
MELO3C021993, MELO3C022005, MELO3C022018, MELO3C022051, MELO3C022063, MELO3C022071, MELO3C022091, MELO3C022123, MELO3C022129, MELO3C022184, MELO3C022208, MELO3C022243, MELO3C022249, MELO3C022250, MELO3C022260, MELO3C022261, MELO3C022279, MELO3C022293, MELO3C022321, MELO3C022364, MELO3C022389, MELO3C022431, MELO3C022433, MELO3C022445, MELO3C022462,
MELO3C022471, MELO3C022473, MELO3C022520, MELO3C022536, MELO3C022546, MELO3C022557, MELO3C022573, MELO3C022633, MELO3C022644, MELO3C022651, MELO3C022733, MELO3C022776, MELO3C022784, MELO3C022800, MELO3C022826, MELO3C022842, MELO3C022845, MELO3C022866, MELO3C022887, MELO3C022900, MELO3C022917, MELO3C022935, MELO3C022960, MELO3C023134, MELO3C023198,
MELO3C023204, MELO3C023206, MELO3C023233, MELO3C023259, MELO3C023281, MELO3C023286, MELO3C023291, MELO3C023308, MELO3C023314, MELO3C023336, MELO3C023386, MELO3C023465, MELO3C023474, MELO3C023493, MELO3C023499, MELO3C023507, MELO3C023520, MELO3C023528, MELO3C023580, MELO3C023601, MELO3C023616, MELO3C023692, MELO3C023697, MELO3C023711, MELO3C023761,
MELO3C023778, MELO3C023819, MELO3C023825, MELO3C023868, MELO3C023870, MELO3C023906, MELO3C023946, MELO3C023950, MELO3C023952, MELO3C023961, MELO3C023999, MELO3C024015, MELO3C024037, MELO3C024042, MELO3C024083, MELO3C024086, MELO3C024092, MELO3C024110, MELO3C024111, MELO3C024122, MELO3C024152, MELO3C024199, MELO3C024212, MELO3C024213, MELO3C024287,
MELO3C024293, MELO3C024294, MELO3C024299, MELO3C024306, MELO3C024387, MELO3C024405, MELO3C024456, MELO3C024471, MELO3C024506, MELO3C024535, MELO3C024555, MELO3C024591, MELO3C024633, MELO3C024648, MELO3C024661, MELO3C024663, MELO3C024714, MELO3C024732, MELO3C024743, MELO3C024758, MELO3C024767, MELO3C024826, MELO3C024841, MELO3C024854, MELO3C024861,
MELO3C024886, MELO3C024934, MELO3C024943, MELO3C025051, MELO3C025053, MELO3C025076, MELO3C025138, MELO3C025145, MELO3C025158, MELO3C025162, MELO3C025196, MELO3C025216, MELO3C025223, MELO3C025227, MELO3C025248, MELO3C025256, MELO3C025264, MELO3C025299, MELO3C025314, MELO3C025317, MELO3C025342, MELO3C025364, MELO3C025385, MELO3C025400, MELO3C025401,
MELO3C025418, MELO3C025421, MELO3C025427, MELO3C025432, MELO3C025449, MELO3C025477, MELO3C025498, MELO3C025514, MELO3C025524, MELO3C025528, MELO3C025568, MELO3C025585, MELO3C025651, MELO3C025655, MELO3C025674, MELO3C025702, MELO3C025739, MELO3C025745, MELO3C025758, MELO3C025759, MELO3C025774, MELO3C025784, MELO3C025786, MELO3C025839, MELO3C025868,
MELO3C025893, MELO3C025900, MELO3C025912, MELO3C025978, MELO3C025996, MELO3C026005, MELO3C026110, MELO3C026130, MELO3C026141, MELO3C026161, MELO3C026166, MELO3C026235, MELO3C026243, MELO3C026247, MELO3C026248, MELO3C026337, MELO3C026352, MELO3C026367, MELO3C026370, MELO3C026375, MELO3C026405, MELO3C026468, MELO3C026524, MELO3C026530, MELO3C026549,
MELO3C026567, MELO3C026596, MELO3C026608, MELO3C026620, MELO3C026650, MELO3C026660, MELO3C026666, MELO3C026693, MELO3C026695, MELO3C026697, MELO3C026700, MELO3C026701, MELO3C026711, MELO3C026719, MELO3C026724, MELO3C026730, MELO3C026735, MELO3C026772, MELO3C026845, MELO3C026872, MELO3C026897, MELO3C026910, MELO3C026947, MELO3C026972, MELO3C027013,
MELO3C027030, MELO3C027071, MELO3C027219, MELO3C027225, MELO3C027235, MELO3C027237, MELO3C027251, MELO3C027252, MELO3C027329, MELO3C027337, MELO3C027350, MELO3C027367, MELO3C027381, MELO3C027386, MELO3C027420
